Phosphatidylglycerol biosynthesis in Roseivivax jejudonensis

Class: Phospholipid metabolism. Proteins placed by automatic annotation (unreviewed entries).

Sub-pathway: phosphatidylglycerol from CDP-diacylglycerol
Step 2 of 2: phosphatidylglycerophosphatase (EC 3.1.3.27). Genes: pgpA (ROJ8625_01697, A0A1X6Z151)
  a 1,2-diacyl-sn-glycero-3-phospho-(1'-sn-glycero-3'-phosphate) + H2O = a 1,2-diacyl-sn-glycero-3-phospho-(1'-sn-glycerol) + phosphate [RHEA:33751]
